A KEGG organism pathway
Organism: Brevundimonas albigilva (Prokaryotes > Bacteria > Alphaproteobacteria > Brevundimonas)
Genes are placed on KEGG's reference pathway by orthology. The organism may not use every step.

Reactions:
epsilon-Caprolactone => 6-Hydroxyhexanoic acid. epsilon-Caprolactone + H2O <=> 6-Hydroxyhexanoic acid (R03751, EC 3.1.1.17). Catalysed by gluconolactonase: M8231_11695.
5-Carboxy-2-pentenoyl-CoA => (3S)-3-Hydroxyadipyl-CoA. 5-Carboxy-2-pentenoyl-CoA + H2O <=> (3S)-3-Hydroxyadipyl-CoA (R06942, EC 4.2.1.17). Catalysed by 3-hydroxyacyl-CoA dehydrogenase / enoyl-CoA hydratase / 3-hydroxybutyryl-CoA epimerase: M8231_12735.
(3S)-3-Hydroxyadipyl-CoA => 3-Oxoadipyl-CoA. (3S)-3-Hydroxyadipyl-CoA + NAD+ <=> 3-Oxoadipyl-CoA + NADH + H+ (R06941, EC 1.1.1.35). Catalysed by 3-hydroxyacyl-CoA dehydrogenase / enoyl-CoA hydratase / 3-hydroxybutyryl-CoA epimerase: M8231_12735.

Name of this pathway: Caprolactam degradation - Brevundimonas albigilva
KEGG pathway balb00930
Class: Metabolism > Xenobiotics biodegradation and metabolism
